Heme O biosynthesis in Haloflavibacter putidus

Class: Porphyrin-containing compound metabolism. Proteins placed by automatic annotation (unreviewed entries).

Sub-pathway: heme O from protoheme
Step 1 of 1: heme o synthase (EC 2.5.1.141). Genes: cyoE (FKR84_03775, A0A507ZXX6)
  heme b + (2E,6E)-farnesyl diphosphate + H2O = Fe(II)-heme o + diphosphate [RHEA:28070]
